3-deoxy-D-manno-octulosonate biosynthesis in Marivita hallyeonensis

Class: Carbohydrate biosynthesis. Proteins placed by automatic annotation (unreviewed entries).

Sub-pathway: 3-deoxy-D-manno-octulosonate from D-ribulose 5-phosphate
Step 2 of 3: 3-deoxy-8-phosphooctulonate synthase (EC 2.5.1.55). Genes: kdsA (SAMN05443551_0088, A0A1M5Y631)
  D-arabinose 5-phosphate + phosphoenolpyruvate + H2O = 3-deoxy-alpha-D-manno-2-octulosonate-8-phosphate + phosphate [RHEA:14053]
